A KEGG organism pathway
Organism: Hymenobacter nivis (Prokaryotes > Bacteria > Bacteroidota > Hymenobacter)
Genes are placed on KEGG's reference pathway by orthology. The organism may not use every step.
Only part of this genome's gene assignments is listed here.

Genes
- pfkA (DDQ68_07795): 6-phosphofructokinase 1 [K00850; EC 2.7.1.11]
- ppk1 (DDQ68_17590): polyphosphate kinase 1 [K00937; EC 2.7.4.1]
- pnp (DDQ68_05980): polyribonucleotide nucleotidyltransferase [K00962; EC 2.7.7.8]
- DDQ68_12610: phosphopyruvate hydratase [K01689; EC 4.2.1.11]
- DDQ68_21340: molecular chaperone DnaK [K04043]
- groL (DDQ68_06420): chaperonin GroEL [K04077; EC 5.6.1.7]
- rnr (DDQ68_15400): ribonuclease R [K12573; EC 3.1.13.1]
- rny (DDQ68_19400): ribonucrease Y [K18682; EC 3.1.-.-]

Name of this pathway: RNA degradation - Hymenobacter nivis
KEGG pathway hnv03018
Class: Genetic Information Processing > Folding, sorting and degradation
